Pathway: Pyruvate metabolism - Aminipila terrae
KEGG pathway amic00620
Organism: Aminipila terrae (Prokaryotes > Bacteria > Clostridia > Aminipila)
Genes are placed on KEGG's reference pathway by orthology. The organism may not use every step.
Class: Metabolism > Carbohydrate metabolism

## Pyruvate oxidation, pyruvate => acetyl-CoA (module M00307, complete in this genome)
1. Pyruvate + Thiamin diphosphate => 2-(alpha-Hydroxyethyl)thiamine diphosphate. Reaction R00014. No gene is listed for this step.
2. 2-(alpha-Hydroxyethyl)thiamine diphosphate + Enzyme N6-(lipoyl)lysine => [Dihydrolipoyllysine-residue acetyltransferase] S-acetyldihydrolipoyllysine + Thiamin diphosphate. Reaction R03270. No gene is listed for this step.
3. [Dihydrolipoyllysine-residue acetyltransferase] S-acetyldihydrolipoyllysine <=> Acetyl-CoA + Enzyme N6-(dihydrolipoyl)lysine. Reaction R02569. No gene is listed for this step.
  Alternative to steps 1-3: Pyruvate => Acetyl-CoA. Pyruvate + CoA + NAD+ <=> Acetyl-CoA + CO2 + NADH + H+ (R00209, EC 1.2.1.104). Catalysed by dihydrolipoyl dehydrogenase: lpdA (Ami3637_00280). Alternatively: 2 Reduced ferredoxin + Acetyl-CoA + CO2 + 2 H+ <=> 2 Oxidized ferredoxin + Pyruvate + CoA (R01196, EC 1.2.7.1). Catalysed by pyruvate ferredoxin oxidoreductase alpha subunit: porA (Ami3637_14285); pyruvate ferredoxin oxidoreductase beta subunit: Ami3637_14290; pyruvate ferredoxin oxidoreductase delta subunit: Ami3637_14280; pyruvate ferredoxin oxidoreductase gamma subunit: Ami3637_14275; pyruvate-ferredoxin/flavodoxin oxidoreductase: nifJ (Ami3637_10920), nifJ (Ami3637_16910). Alternatively: Pyruvate + CoA + Oxidized flavodoxin <=> Acetyl-CoA + CO2 + Reduced flavodoxin (R10866, EC 1.2.8.1). Catalysed by pyruvate-ferredoxin/flavodoxin oxidoreductase: nifJ.
4. Enzyme N6-(dihydrolipoyl)lysine <=> Enzyme N6-(lipoyl)lysine. Enzyme N6-(dihydrolipoyl)lysine + NAD+ <=> Enzyme N6-(lipoyl)lysine + NADH + H+ (R07618, EC 1.8.1.4). Catalysed by dihydrolipoyl dehydrogenase: lpdA.

## Phosphate acetyltransferase-acetate kinase pathway, acetyl-CoA => acetate (module M00579, complete in this genome)
1. Acetyl-CoA <=> Acetyl phosphate. Acetyl-CoA + Orthophosphate <=> CoA + Acetyl phosphate (R00230, EC 2.3.1.8). Catalysed by putative phosphotransacetylase: pduL (Ami3637_00885), pduL (Ami3637_01510), pduL (Ami3637_03385), pduL (Ami3637_05040), pduL (Ami3637_09585).
2. Acetyl phosphate <=> Acetate. ATP + Acetate <=> ADP + Acetyl phosphate (R00315, EC 2.7.2.1). Catalysed by acetate kinase: Ami3637_16790.

## Further reactions
  Pyruvate <=> Phosphoenolpyruvate. ATP + Pyruvate + Orthophosphate <=> AMP + Phosphoenolpyruvate + Diphosphate (R00206, EC 2.7.9.1). Catalysed by pyruvate, orthophosphate dikinase: Ami3637_00555.
  Phosphoenolpyruvate => Pyruvate. ATP + Pyruvate <=> ADP + Phosphoenolpyruvate (R00200, EC 2.7.1.40). Catalysed by pyruvate kinase: pyk (Ami3637_08375).
  Acetyl-CoA + Formate <=> Pyruvate. Acetyl-CoA + Formate <=> CoA + Pyruvate (R00212, EC 2.3.1.54). Catalysed by formate C-acetyltransferase: pflB (Ami3637_11955).
  Acetyl-CoA => Acetoacetyl-CoA. 2 Acetyl-CoA <=> CoA + Acetoacetyl-CoA (R00238, EC 2.3.1.9). Catalysed by acetyl-CoA C-acetyltransferase: Ami3637_08500.
  (S)-Malate <=> Pyruvate. (S)-Malate + NAD+ <=> Pyruvate + CO2 + NADH + H+ (R00214, EC 1.1.1.38). Catalysed by malate dehydrogenase (oxaloacetate-decarboxylating): Ami3637_08555.
  Pyruvate => Oxaloacetate. ATP + Pyruvate + HCO3- <=> ADP + Orthophosphate + Oxaloacetate (R00344, EC 6.4.1.1). Catalysed by pyruvate carboxylase: Ami3637_01670.
  Acetyl-CoA => alpha-Isopropylmalate. alpha-Isopropylmalate + CoA <=> Acetyl-CoA + 3-Methyl-2-oxobutanoic acid + H2O (R01213, EC 2.3.3.13). Catalysed by 2-isopropylmalate synthase: Ami3637_07000.
  Oxaloacetate <=> Phosphoenolpyruvate. ATP + Oxaloacetate <=> ADP + Phosphoenolpyruvate + CO2 (R00341, EC 4.1.1.49). Catalysed by phosphoenolpyruvate carboxykinase (ATP): Ami3637_08065.
  Phosphoenolpyruvate => Pyruvate. Nucleoside triphosphate + Pyruvate <=> NDP + Phosphoenolpyruvate (R02320, EC 2.7.1.40). Catalysed by pyruvate kinase: pyk.
  Oxaloacetate => Pyruvate. Oxaloacetate + 2 Sodium cation <=> Pyruvate + CO2 + 2 Sodium cation (R12212, EC 7.2.4.2). Catalysed by oxaloacetate decarboxylase (Na+ extruding) subunit alpha: Ami3637_04715.
  (S)-Malate <=> Fumarate. (S)-Malate <=> Fumarate + H2O (R01082, EC 4.2.1.2). Catalysed by fumarate hydratase subunit alpha: Ami3637_04970.
  Acetaldehyde <=> Acetyl-CoA. Acetaldehyde + CoA + NAD+ <=> Acetyl-CoA + NADH + H+ (R00228, EC 1.2.1.10). Catalysed by acetaldehyde dehydrogenase (acetylating): Ami3637_00890, Ami3637_03390.
  (R)-S-Lactoylglutathione => (R)-Lactate. (R)-S-Lactoylglutathione + H2O <=> Glutathione + (R)-Lactate (R01736, EC 3.1.2.6). Catalysed by hydroxyacylglutathione hydrolase: Ami3637_12785, Ami3637_16035.
  (R)-S-Lactoylglutathione <=> Methylglyoxal. (R)-S-Lactoylglutathione <=> Glutathione + Methylglyoxal (R02530, EC 4.4.1.5). Catalysed by lactoylglutathione lyase: Ami3637_03520, Ami3637_10320.

## Compounds on the reference map, across all species
Pyruvate; Acetyl-CoA; Acetate; Oxaloacetate; Succinate; Formate; Thiamin diphosphate; Phosphoenolpyruvate; Malonyl-CoA; Acetaldehyde; Fumarate; (S)-Malate; (S)-Lactate; Acetyl phosphate; (R)-Lactate; Acetoacetyl-CoA; (S)-Lactaldehyde; Ethanol; Methylglyoxal; (R)-Lactaldehyde; (R)-2-Hydroxybutane-1,2,4-tricarboxylate; (R)-2-Ethylmalate; alpha-Isopropylmalate; Acetylenedicarboxylate; (R)-S-Lactoylglutathione; 2-Hydroxyethylenedicarboxylate; 2-(alpha-Hydroxyethyl)thiamine diphosphate; Acetyl adenylate; 2-Propylmalate; Enzyme N6-(lipoyl)lysine; Enzyme N6-(dihydrolipoyl)lysine; [Dihydrolipoyllysine-residue acetyltransferase] S-acetyldihydrolipoyllysine

## Modules complete in this genome
  Phosphate acetyltransferase-acetate kinase pathway, acetyl-CoA => acetate (M00579)
  Pyruvate oxidation, pyruvate => acetyl-CoA (M00307)

## Related pathways
  Glycolysis / Gluconeogenesis; Citrate cycle (TCA cycle); Fatty acid biosynthesis; Alanine, aspartate and glutamate metabolism; Glycine, serine and threonine metabolism; Valine, leucine and isoleucine biosynthesis; Lysine biosynthesis; Glyoxylate and dicarboxylate metabolism; Propanoate metabolism; Butanoate metabolism; Nicotinate and nicotinamide metabolism
